MapMan bin: DNA damage response > homologous recombination repair (HR) > BRCC DNA-damage response complex > component BRCA2
Species: Trifolium pratense
Database: MapMan bin assignment (PLAZA 5.0)
Identifier: 14.3.2.1
Parent bin: DNA damage response > homologous recombination repair (HR) > BRCC DNA-damage response complex

Genes assigned to this bin (2):
- TPR.G18982
- TPR.G19329
